One subsystem of EMBL GEMs Algoriphagus machipongonensis PR1, a genome-scale metabolic model of Algoriphagus machipongonensis PR1: 54 reactions and 30 genes.
The model file names no subsystems; reactions are grouped by the subsystem or pathway that their identifiers have in BiGG, VMH, KEGG or MetaCyc, so a group may be only a fragment of its pathway.

1. 2 Phosphoglycolate transport inout via proton symport
   H+ [extracellular space] + 2-Phosphoglycolate [extracellular space] <=> 2-Phosphoglycolate [cytosol] + H+ [cytosol]

2. Acetoin transport via ABC system
   ATP [cytosol] + H2O [cytosol] + R Acetoin [extracellular space] => ADP [cytosol] + H+ [cytosol] + Phosphate [cytosol] + R Acetoin [cytosol]

3. L-arabinose transport via proton symport
   L-Arabinose [extracellular space] + H+ [extracellular space] <=> L-Arabinose [cytosol] + H+ [cytosol]
   Genes: WP_083796165.1

4. Cadminum transport out via antiport
   Cadmium [cytosol] + H+ [extracellular space] + Potassium [extracellular space] => H+ [cytosol] + Potassium [cytosol] + Cadmium [extracellular space]
   Genes: WP_008199887.1

5. Citrate transport in via Ca complex
   Calcium [extracellular space] + Citrate [extracellular space] + H+ [extracellular space] => Calcium [cytosol] + Citrate [cytosol] + H+ [cytosol]
   Genes: WP_008199941.1

6. Cobalt (Co+2) transport via diffusion (extracellular to cytoplasm)
   Co2+ [cytosol] <=> Co2+ [extracellular space]
   Genes: WP_008197674.1

7. Copper export via ATPase, EC 3.6.3.4
   ATP [cytosol] + Cu2+ [cytosol] + H2O [cytosol] => ADP [cytosol] + H+ [cytosol] + Phosphate [cytosol] + Cu2+ [extracellular space]
   Genes: WP_008200396.1

8. Cytidine transport in via proton symport
   Cytidine [extracellular space] + H+ [extracellular space] => Cytidine [cytosol] + H+ [cytosol]
   Genes: WP_008200513.1

9. Diacetyl transport out via proton antiport
   H+ [extracellular space] + Diacetyl [cytosol] => H+ [cytosol] + Diacetyl [extracellular space]

10. D-alanine transport via proton symport
   D-Alanine [extracellular space] + H+ [extracellular space] <=> D-Alanine [cytosol] + H+ [cytosol]
   Genes: WP_008200587.1 or WP_008201555.1

11. Dodecanoate transport via proton symport
   Dodecanoate (n-C12:0) [periplasm] + H+ [periplasm] => Dodecanoate (n-C12:0) [cytosol] + H+ [cytosol]
   Genes: WP_008202120.1

12. D-serine transport via proton symport
   H+ [extracellular space] + D-Serine [extracellular space] <=> H+ [cytosol] + D-Serine [cytosol]
   Genes: WP_008200587.1

13. Ethanolamine transport inout via proton symport
   Ethanolamine [extracellular space] + H+ [extracellular space] => Ethanolamine [cytosol] + H+ [cytosol]
   Genes: WP_008197598.1

14. Iron (II) transport via ABC system
   ATP [cytosol] + H2O [cytosol] + Fe2+ [extracellular space] => ADP [cytosol] + Fe2+ [cytosol] + H+ [cytosol] + Phosphate [cytosol]
   Genes: WP_008198425.1 or WP_008201478.1

15. D-fructose transport in via proton symport (periplasm)
   D-Fructose [periplasm] + H+ [periplasm] => D-Fructose [cytosol] + H+ [cytosol]

16. D galactose transport in via proton symport
   D-Galactose [extracellular space] + H+ [extracellular space] => D-Galactose [cytosol] + H+ [cytosol]
   Genes: WP_083796165.1

17. Galactitol transport via PEP:Pyr PTS
   Phosphoenolpyruvate [cytosol] + Galactitol [extracellular space] => Galactitol 1-phosphate [cytosol] + Pyruvate [cytosol]

18. D gluconate transport via proton symport
   H+ [extracellular space] + D Gluconate [extracellular space] => H+ [cytosol] + D Gluconate [cytosol]
   Genes: WP_008203426.1

19. D-gluconate transport via proton symport, reversible
   D-Gluconate [extracellular space] + H+ [extracellular space] <=> D-Gluconate [cytosol] + H+ [cytosol]
   Genes: WP_008203426.1

20. Glucan transport via ATP transporter
   ATP [cytosol] + H2O [cytosol] + Beta-1,3/1,4-glucan (Barley, n=6, Glc beta1->3,4 Glc) [extracellular space] => ADP [cytosol] + H+ [cytosol] + Phosphate [cytosol] + Beta-1,3/1,4-glucan (Barley, n=6, Glc beta1->3,4 Glc) [cytosol]

21. Glucan transport via ATP transporter
   ATP [cytosol] + H2O [cytosol] + Beta-1,3/1,4-glucan (Barley, n=4, Glc beta1->3,4 Glc) [extracellular space] => ADP [cytosol] + H+ [cytosol] + Phosphate [cytosol] + Beta-1,3/1,4-glucan (Barley, n=4, Glc beta1->3,4 Glc) [cytosol]

22. L glutamate transport via proton symport  reversible
   L-Glutamate [extracellular space] + H+ [extracellular space] <=> L-Glutamate [cytosol] + H+ [cytosol]
   Genes: WP_008198230.1

23. Glycine betaine transport via proton symport, reversible
   Glycine betaine [extracellular space] + H+ [extracellular space] <=> Glycine betaine [cytosol] + H+ [cytosol]
   Genes: WP_008197743.1 or WP_085946732.1

24. Glycerol transport via uniport (facilitated diffusion)
   Glycerol [extracellular space] => Glycerol [cytosol]
   Genes: WP_008203175.1

25. Hexadecanoate transport via proton symport
   H+ [periplasm] + Hexadecanoate (n-C16:0) [periplasm] => H+ [cytosol] + Hexadecanoate (n-C16:0) [cytosol]
   Genes: WP_008198670.1

26. Hexanesulfonate transport via ABC system
   ATP [cytosol] + H2O [cytosol] + Hexanesulfonate [extracellular space] => ADP [cytosol] + H+ [cytosol] + Phosphate [cytosol] + Hexanesulfonate [cytosol]

27. L histidine reversible transport via proton symport
   H+ [extracellular space] + L-Histidine [extracellular space] <=> H+ [cytosol] + L-Histidine [cytosol]
   Genes: WP_008202238.1

28. Ydroxyphenylacetate transport in via proton symporter
   H+ [extracellular space] + 4-Hydroxyphenylacetate [extracellular space] <=> H+ [cytosol] + 4-Hydroxyphenylacetate [cytosol]

29. Inositol transport in via proton symport
   H+ [extracellular space] + Myo-Inositol [extracellular space] <=> H+ [cytosol] + Myo-Inositol [cytosol]

30. Potassium transport via uniport (facilitated diffusion)
   Potassium [extracellular space] => Potassium [cytosol]
   Genes: WP_008197779.1

31. Malate HNa lactate antiporter
   L-Lactate [cytosol] + Sodium [cytosol] + 2 H+ [extracellular space] + L-Malate [extracellular space] => 2 H+ [cytosol] + L-Malate [cytosol] + L-Lactate [extracellular space] + Sodium [extracellular space]
   Genes: WP_008202381.1

32. Malate transport via diffusion (periplasm to cytosol)
   H+ [periplasm] + L-Malate [periplasm] <=> H+ [cytosol] + L-Malate [cytosol]

33. Mannotetraose transport via ABC transporter
   ATP [cytosol] + H2O [cytosol] + Mannotetraose [extracellular space] => ADP [cytosol] + H+ [cytosol] + Phosphate [cytosol] + Mannotetraose [cytosol]

34. Magnesium transport in/out via permease (no H+)
   Magnesium [extracellular space] => Magnesium [cytosol]
   Genes: WP_008197674.1 or WP_008201266.1

35. Manganese transport in via proton symport
   H+ [extracellular space] + Mn2+ [extracellular space] => H+ [cytosol] + Mn2+ [cytosol]
   Genes: WP_008200266.1 or WP_008202438.1

36. Ammonia ireversible transport (periplasm)
   H+ [periplasm] + Ammonium [periplasm] => H+ [cytosol] + Ammonium [cytosol]
   Genes: WP_008198237.1 or WP_008198831.1

37. Nickel transport via ABC system, EC 3.6.3.24
   ATP [cytosol] + H2O [cytosol] + Nickel [extracellular space] => ADP [cytosol] + H+ [cytosol] + Nickel [cytosol] + Phosphate [cytosol]

38. Nitrate transport in via proton symport
   H+ [extracellular space] + Nitrate [extracellular space] => H+ [cytosol] + Nitrate [cytosol]

39. O-antigen unit (O5) translocase
   H+ [periplasm] + Undecaprenyl diphosphate galactose-rhamnose-mannose-abequose-acetyl [cytosol] => H+ [cytosol] + Undecaprenyl diphosphate galactose-rhamnose-mannose-abequose-acetyl [periplasm]

40. O-antigen unit (O5) translocase
   Undecaprenyl diphosphate galactose-rhamnose-mannose-abequose-acetyl [periplasm] => Undecaprenyl diphosphate galactose-rhamnose-mannose-abequose-acetyl [extracellular space]

41. Octadecenoate transport via proton symport
   H+ [periplasm] + Octadecenoate (n-C18:1) [periplasm] => H+ [cytosol] + Octadecenoate (n-C18:1) [cytosol]

42. Pdima translocase
   Phthiocerol dimycocerosate A (Mtb) [cytosol] => Phthiocerol dimycocerosate A (Mtb) [extracellular space]

43. Phosphate transport in/out via three Na+ symporter
   3 Sodium [extracellular space] + Phosphate [extracellular space] => 3 Sodium [cytosol] + Phosphate [cytosol]
   Genes: WP_008197960.1 or WP_008203111.1

44. Inorganic diphosphatase (sodium translocation)
   H2O [cytosol] + Sodium [cytosol] + Diphosphate [cytosol] => H+ [cytosol] + 2 Phosphate [cytosol] + Sodium [extracellular space]
   Genes: WP_008199676.1

45. D-ribose transport via ABC system, EC 3.6.3.17
   ATP [cytosol] + H2O [cytosol] + D-Ribose [extracellular space] => ADP [cytosol] + H+ [cytosol] + Phosphate [cytosol] + D-Ribose [cytosol]

46. Sulfate transport in via proton symport
   H+ [extracellular space] + Sulfate [extracellular space] => H+ [cytosol] + Sulfate [cytosol]
   Genes: WP_008202605.1

47. Spermidine transport via ABC system, EC 3.6.3.31
   ATP [cytosol] + H2O [cytosol] + Spermidine [extracellular space] => ADP [cytosol] + H+ [cytosol] + Phosphate [cytosol] + Spermidine [cytosol]

48. Sulfur diffusion
   Sulfur [extracellular space] <=> Sulfur [cytosol]
   Genes: none (spontaneous)

49. Thymidine transport in via proton symport
   H+ [extracellular space] + Thymidine [extracellular space] => H+ [cytosol] + Thymidine [cytosol]
   Genes: WP_008200513.1

50. Tetradecanoate transport via proton symport
   H+ [periplasm] + Tetradecanoate (n-C14:0) [periplasm] => H+ [cytosol] + Tetradecanoate (n-C14:0) [cytosol]
   Genes: WP_008202120.1

51. Oligo-xylan ABC transport
   ATP [cytosol] + H2O [cytosol] + Xylan (4 backbone units, 1 glcur side chain) [extracellular space] => ADP [cytosol] + H+ [cytosol] + Phosphate [cytosol] + Xylan (4 backbone units, 1 glcur side chain) [cytosol]

52. D-xylose transport in via proton symport
   H+ [extracellular space] + D-Xylose [extracellular space] => H+ [cytosol] + D-Xylose [cytosol]
   Genes: WP_083796165.1

53. Citrate transport in via Zn complex
   Citrate [extracellular space] + H+ [extracellular space] + Zinc [extracellular space] => Citrate [cytosol] + H+ [cytosol] + Zinc [cytosol]

54. Zinc transport out via antiport
   Zinc [cytosol] + H+ [extracellular space] + Potassium [extracellular space] => H+ [cytosol] + Potassium [cytosol] + Zinc [extracellular space]
   Genes: WP_008199887.1

Genes: WP_083796165.1, WP_008199887.1, WP_008199941.1, WP_008197674.1, WP_008200396.1, WP_008200513.1, WP_008200587.1, WP_008201555.1, WP_008202120.1, WP_008197598.1, WP_008198425.1, WP_008201478.1, WP_008203426.1, WP_008198230.1, WP_008197743.1, WP_085946732.1, WP_008203175.1, WP_008198670.1, WP_008202238.1, WP_008197779.1, WP_008202381.1, WP_008201266.1, WP_008200266.1, WP_008202438.1, WP_008198237.1, WP_008198831.1, WP_008197960.1, WP_008203111.1, WP_008199676.1, WP_008202605.1

Subsystem: Transport